# Fc gamma R-mediated phagocytosis - Odobenus rosmarus divergens (Pacific walrus)
KEGG pathway oro04666
Organism: Odobenus rosmarus divergens (Pacific walrus) (Eukaryotes > Animals > Mammals > Carnivora)
Derived from the reference map by orthology, which does not show that the pathway is active here.
Class: Organismal Systems > Immune system

Phagocytosis plays an essential role in host-defense mechanisms through the uptake and destruction of infectious pathogens. Specialized cell types including macrophages, neutrophils, and monocytes take part in this process in higher organisms. After opsonization with antibodies (IgG), foreign extracellular materials are recognized by Fc gamma receptors. Cross-linking of Fc gamma receptors initiates a variety of signals mediated by tyrosine phosphorylation of multiple proteins, which lead through the actin cytoskeleton rearrangements and membrane remodeling to the formation of phagosomes. Nascent phagosomes undergo a process of maturation that involves fusion with lysosomes. The acquisition of lysosomal proteases and release of reactive oxygen species are crucial for digestion of engulfed materials in phagosomes.

## Interactions and regulation (reference wiring, genes placed by orthology)
* PTPRC activates HCK/LYN by dephosphorylation.
* HCK/LYN activates 101381082 [FCGR1A], 101363133 [FCGR3] and GAB2 by phosphorylation.
* GAB2 binds PIK3CA group (PIK3CA, PIK3CB, PIK3CD, PIK3R3, PIK3R1, PIK3R2).
* PIK3CA group activates PLCG1/PLCG2 by binding.
* PIK3CA group indirectly activates the complex of DNM2 + AMPH/BIN1.
* PIK3CA group activates Phosphatidylinositol-3,4,5-trisphosphate.
* Phosphatidylinositol-3,4,5-trisphosphate binds PLCG1/PLCG2.
* Phosphatidylinositol-3,4,5-trisphosphate activates PLD2/PLD1 and AKT1/AKT3/AKT2.
* Phosphatidylinositol-3,4,5-trisphosphate indirectly activates MYO10.
* AKT1/AKT3/AKT2 activates RPS6KB2/RPS6KB1.
* PLCG1/PLCG2 activates D-myo-Inositol 1,4,5-trisphosphate and Diacylglycerol.
* Diacylglycerol activates PRKCD/PRKCE.
* PRKCD/PRKCE inhibits MARCKS/MARCKSL1 by phosphorylation.
* PRKCD/PRKCE activates RAF1 and PLA2G6.
* RAF1 activates MAP2K1 by phosphorylation.
* MAP2K1 activates MAPK1/MAPK3 by phosphorylation.
* MAPK1/MAPK3 activates PLA2G4F group (PLA2G4F, PLA2G4D, PLA2G4A, PLA2G4B, PLA2G4E).
* PLA2G4F group activates Arachidonate.
* PLA2G6 activates Arachidonate.
* PLD2/PLD1 activates SPHK2/SPHK1.
* PLD2/PLD1 activates Phosphatidate.
* Phosphatidate activates PIP5K1B/PIP5K1C/PIP5K1A and PLPP2/PLPP3/PLPP1.
* PLPP2/PLPP3/PLPP1 activates Diacylglycerol.
* PIP5K1B/PIP5K1C/PIP5K1A activates 1-Phosphatidyl-D-myo-inositol 4,5-bisphosphate.
* 1-Phosphatidyl-D-myo-inositol 4,5-bisphosphate binds GSN/SCIN (indirect effect).
* 1-Phosphatidyl-D-myo-inositol 4,5-bisphosphate activates WAS.
* WAS activates ACTR2 group (ACTR2, ACTR3, ACTR3B, ARPC5L, ARPC5, ARPC4, ARPC3, ARPC1A, ARPC1B, ARPC2, 101366585 [ARPC5], 101365594 [ARPC3]).
* SPHK2/SPHK1 activates Sphingosine 1-phosphate.
* 101363133 [FCGR3] binds SYK.
* 101363133 [FCGR3] binds CRKL/CRK (indirect effect).
* SYK activates PIK3CA group and PLCG1/PLCG2 by phosphorylation.
* SYK indirectly activates PLD2/PLD1, ARF6 and VAV2/VAV3/VAV1.
* ARF6 activates PLD2/PLD1 and PIP5K1B/PIP5K1C/PIP5K1A.
* VAV2/VAV3/VAV1 activates RAC1/RAC2/101366544 [RAC1].
* VAV2/VAV3/VAV1 indirectly activates CDC42.
* CDC42 activates the complex of WAS + VASP.
* RAC1/RAC2/101366544 [RAC1] activates PIP5K1B/PIP5K1C/PIP5K1A and PAK1.
* RAC1/RAC2/101366544 [RAC1] indirectly activates WASF1/WASF2/WASF3 and ARF6.
* WASF1/WASF2/WASF3 activates ACTR2 group.
* PAK1 activates LIMK1/LIMK2 by phosphorylation.
* LIMK1/LIMK2 inhibits CFL1/CFL2 by phosphorylation.
* CRKL/CRK activates DOCK1 by binding.
* DOCK1 activates RAC1/RAC2/101366544 [RAC1].
* 101381082 [FCGR1A] binds SYK.
* 101381082 [FCGR1A] binds CRKL/CRK (indirect effect).
* FCGR2B binds INPP5D/INPPL1.
* LAT binds PIK3CA group.
* 101370467 [IGH] activates 101381082 [FCGR1A] and 101363133 [FCGR3] by binding.
* Calcium cation activates PRKCA/PRKCB/PRKCG and GSN/SCIN.
* PRKCA/PRKCB/PRKCG activates PLA2G6 and NCF1.
* ASAP1/ASAP2/ASAP3 activates ARF6.

## Genes
* 101370467: immunoglobulin heavy chain [K06856]
* 101381082: high affinity immunoglobulin gamma Fc receptor I [K06498]
* 101363133: low affinity immunoglobulin gamma Fc region receptor III-like isoform X2 [K06463]
* PTPRC (101376134): receptor-type tyrosine-protein phosphatase C [K06478; EC 3.1.3.48]
* HCK (101383723): tyrosine-protein kinase HCK isoform X2 [K08893; EC 2.7.10.2]
* LYN (101383639): tyrosine-protein kinase Lyn isoform X1 [K05854; EC 2.7.10.2]
* SYK (101373095): tyrosine-protein kinase SYK isoform X1 [K05855; EC 2.7.10.2]
* PIK3CA (101370689): phosphatidylinositol 4,5-bisphosphate 3-kinase catalytic subunit alpha isoform [K00922; EC 2.7.1.153]
* PIK3CB (101385241): phosphatidylinositol 4,5-bisphosphate 3-kinase catalytic subunit beta isoform isoform X1 [K00922; EC 2.7.1.153]
* PIK3CD (101385267): phosphatidylinositol 4,5-bisphosphate 3-kinase catalytic subunit delta isoform [K00922; EC 2.7.1.153]
* PIK3R3 (101374787): phosphatidylinositol 3-kinase regulatory subunit gamma [K02649]
* PIK3R1 (101370100): phosphatidylinositol 3-kinase regulatory subunit alpha isoform X1 [K02649]
* PIK3R2 (101371800): phosphatidylinositol 3-kinase regulatory subunit beta [K02649]
* AKT1 (101383166): RAC-alpha serine/threonine-protein kinase isoform X1 [K04456; EC 2.7.11.1]
* AKT3 (101382320): RAC-gamma serine/threonine-protein kinase isoform X1 [K04456; EC 2.7.11.1]
* AKT2 (101374757): RAC-beta serine/threonine-protein kinase isoform X1 [K04456; EC 2.7.11.1]
* RPS6KB2 (101381996): ribosomal protein S6 kinase beta-2 isoform X2 [K04688; EC 2.7.11.1]
* RPS6KB1 (101365998): ribosomal protein S6 kinase beta-1 isoform X1 [K04688; EC 2.7.11.1]
* PLCG1 (101380728): 1-phosphatidylinositol 4,5-bisphosphate phosphodiesterase gamma-1 isoform X2 [K01116; EC 3.1.4.11]
* PLCG2 (101378505): 1-phosphatidylinositol 4,5-bisphosphate phosphodiesterase gamma-2 [K05859; EC 3.1.4.11]
* PRKCD (101385728): protein kinase C delta type isoform X2 [K06068; EC 2.7.11.13]
* PRKCE (101362539): protein kinase C epsilon type [K18050; EC 2.7.11.13]
* RAF1 (101372149): RAF proto-oncogene serine/threonine-protein kinase isoform X2 [K04366; EC 2.7.11.1]
* MAP2K1 (101365373): dual specificity mitogen-activated protein kinase kinase 1 isoform X1 [K04368; EC 2.7.12.2]
* MAPK1 (101372573): mitogen-activated protein kinase 1 isoform X1 [K04371; EC 2.7.11.24]
* MAPK3 (101382213): mitogen-activated protein kinase 3 isoform X1 [K04371; EC 2.7.11.24]
* PLA2G4F (101377203): cytosolic phospholipase A2 zeta [K16342; EC 3.1.1.4]
* PLA2G4D (101377493): cytosolic phospholipase A2 delta [K16342; EC 3.1.1.4]
* PLA2G4A (101374803): cytosolic phospholipase A2 isoform X1 [K16342; EC 3.1.1.4]
* PLA2G4B (101362322): cytosolic phospholipase A2 beta [K16342; EC 3.1.1.4]
* PLA2G4E (101386671): cytosolic phospholipase A2 epsilon [K16342; EC 3.1.1.4]
* PLA2G6 (101377812): 85/88 kDa calcium-independent phospholipase A2 [K16343; EC 3.1.1.4]
* MARCKS (101365583): myristoylated alanine-rich C-kinase substrate [K12561]
* MARCKSL1 (101384348): MARCKS-related protein [K13536]
* PLD2 (101383564): phospholipase D2 isoform X1 [K01115; EC 3.1.4.4]
* PLD1 (101369263): phospholipase D1 isoform X1 [K01115; EC 3.1.4.4]
* PLPP2 (101384673): lipid phosphate phosphohydrolase 2 [K01080; EC 3.1.3.4, 3.1.3.113, 3.1.3.114, 3.1.3.115]
* PLPP3 (101378709): lipid phosphate phosphohydrolase 3 [K01080; EC 3.1.3.4, 3.1.3.113, 3.1.3.114, 3.1.3.115]
* PLPP1 (101370883): lipid phosphate phosphohydrolase 1 isoform X1 [K01080; EC 3.1.3.4, 3.1.3.113, 3.1.3.114, 3.1.3.115]
* SPHK2 (101376404): sphingosine kinase 2 isoform X2 [K04718; EC 2.7.1.91]
* SPHK1 (101375807): sphingosine kinase 1 isoform X2 [K04718; EC 2.7.1.91]
* PRKCA (101386060): protein kinase C alpha type [K02677; EC 2.7.11.13]
* PRKCB (101380879): protein kinase C beta type isoform X1 [K19662; EC 2.7.11.13]
* PRKCG (101363254): protein kinase C gamma type isoform X1 [K19663; EC 2.7.11.13]
* NCF1 (101376795): neutrophil cytosol factor 1 [K08011]
* GSN (101365742): gelsolin isoform X1 [K05768]
* SCIN (101383540): adseverin [K05768]
* VAV2 (101363849): guanine nucleotide exchange factor VAV2 isoform X1 [K05730]
* VAV3 (101366888): guanine nucleotide exchange factor VAV3 isoform X1 [K05730]
* VAV1 (101383637): proto-oncogene vav isoform X2 [K05730]
* CDC42 (101364638): cell division control protein 42 homolog isoform X1 [K04393]
* WAS (101380859): wiskott-Aldrich syndrome protein [K05747]
* VASP (101378347): vasodilator-stimulated phosphoprotein isoform X1 [K06274]
* ACTR2 (101382123): actin-related protein 2 isoform X1 [K17260]
* ACTR3 (101367986): actin-related protein 3 isoform X1 [K18584]
* ACTR3B (101366512): actin-related protein 3B isoform X1 [K18584]
* ARPC1A (101385551): actin-related protein 2/3 complex subunit 1A isoform X1 [K05757]
* ARPC1B (101371053): actin-related protein 2/3 complex subunit 1B [K05757]
* ARPC2 (101369225): actin-related protein 2/3 complex subunit 2 [K05758]
* ARPC3 (101364561): actin-related protein 2/3 complex subunit 3 [K05756]
* 101365594: actin-related protein 2/3 complex subunit 3-like [K05756]
* ARPC4 (105757069): actin-related protein 2/3 complex subunit 4 isoform X1 [K05755]
* ARPC5L (101371741): LOW QUALITY PROTEIN: actin-related protein 2/3 complex subunit 5-like protein [K05754]
* ARPC5 (101386265): actin-related protein 2/3 complex subunit 5 isoform X2 [K05754]
* 101366585: LOW QUALITY PROTEIN: actin-related protein 2/3 complex subunit 5-like protein [K05754]
* RAC1 (101378519): ras-related C3 botulinum toxin substrate 1 isoform X1 [K04392]
* 101366544: LOW QUALITY PROTEIN: ras-related C3 botulinum toxin substrate 1-like [K04392]
* RAC2 (101385830): ras-related C3 botulinum toxin substrate 2 [K07860]
* WASF1 (101381480): wiskott-Aldrich syndrome protein family member 1 isoform X1 [K05753]
* WASF2 (101367711): wiskott-Aldrich syndrome protein family member 2 [K05748]
* WASF3 (101384867): wiskott-Aldrich syndrome protein family member 3 [K06083]
* PAK1 (101365642): serine/threonine-protein kinase PAK 1 [K04409; EC 2.7.11.1]
* LIMK1 (101373434): LIM domain kinase 1 isoform X1 [K05743; EC 2.7.11.1]
* LIMK2 (101365602): LIM domain kinase 2 isoform X1 [K05744; EC 2.7.11.1]
* CFL1 (101378516): cofilin-1 isoform X1 [K05765]
* CFL2 (101363414): cofilin-2 isoform X1 [K05765]
* PIP5K1B (101371074): phosphatidylinositol 4-phosphate 5-kinase type-1 beta isoform X1 [K00889; EC 2.7.1.68]
* PIP5K1C (101379866): phosphatidylinositol 4-phosphate 5-kinase type-1 gamma isoform X2 [K00889; EC 2.7.1.68]
* PIP5K1A (101378646): phosphatidylinositol 4-phosphate 5-kinase type-1 alpha isoform X2 [K00889; EC 2.7.1.68]
* ARF6 (101384359): ADP-ribosylation factor 6 [K07941]
* CRKL (101369015): crk-like protein [K04438]
* CRK (101384062): adapter molecule crk isoform X1 [K04438]
* DOCK1 (101364900): dedicator of cytokinesis protein 1 isoform X2 [K13708]
* ASAP1 (101369552): arf-GAP with SH3 domain, ANK repeat and PH domain-containing protein 1 isoform X1 [K12488]
* ASAP2 (101379622): arf-GAP with SH3 domain, ANK repeat and PH domain-containing protein 2 isoform X1 [K12488]
* ASAP3 (101368583): LOW QUALITY PROTEIN: arf-GAP with SH3 domain, ANK repeat and PH domain-containing protein 3 [K12488]
* FCGR2B (101363428): low affinity immunoglobulin gamma Fc region receptor II-b isoform X3 [K12560]
* INPP5D (101378132): phosphatidylinositol 3,4,5-trisphosphate 5-phosphatase 1 [K03084; EC 3.1.3.86]
* INPPL1 (101366414): phosphatidylinositol 3,4,5-trisphosphate 5-phosphatase 2 [K15909; EC 3.1.3.86]
* GAB2 (101369662): GRB2-associated-binding protein 2 [K08091]
* LAT (101383652): linker for activation of T-cells family member 1 [K07362]
* DNM2 (101381055): dynamin-2 isoform X3 [K23484; EC 3.6.5.5]
* AMPH (101365769): amphiphysin isoform X1 [K12562]
* BIN1 (101369451): myc box-dependent-interacting protein 1 isoform X1 [K12562]
* MYO10 (101386018): unconventional myosin-X [K12559]

## Compounds on the reference map, across all species
Calcium cation; Diacylglycerol; Arachidonate; Phosphatidate; D-myo-Inositol 1,4,5-trisphosphate; 1-Phosphatidyl-D-myo-inositol 4,5-bisphosphate; Phosphatidylinositol-3,4,5-trisphosphate; Sphingosine 1-phosphate

## Related pathways
* Calcium signaling pathway; Lysosome; Endocytosis; Regulation of actin cytoskeleton
